L-proline biosynthesis in Ochrobactrum quorumnocens

Class: Amino-acid biosynthesis. Proteins placed by automatic annotation (unreviewed entries).

Sub-pathway: L-glutamate 5-semialdehyde from L-glutamate
Step 1 of 2: glutamate 5-kinase (EC 2.7.2.11). Genes: proB (F3W84_18050, A0A248UIC2)
  L-glutamate + ATP = L-glutamyl 5-phosphate + ADP [RHEA:14877]
Step 2 of 2: glutamate-5-semialdehyde dehydrogenase (EC 1.2.1.41). Genes: proA (F3W84_18055, A0A5N1JPP6)
  L-glutamate 5-semialdehyde + phosphate + NADP(+) = L-glutamyl 5-phosphate + NADPH + H(+) [RHEA:19541]

Sub-pathway: L-proline from L-glutamate 5-semialdehyde
Step 1 of 1: pyrroline-5-carboxylate reductase (EC 1.5.1.2). Genes: proC (F3W84_04420, A0A5N1K1U5)
  L-proline + NADP(+) = (S)-1-pyrroline-5-carboxylate + NADPH + 2 H(+) [RHEA:14109]
  L-proline + NAD(+) = (S)-1-pyrroline-5-carboxylate + NADH + 2 H(+) [RHEA:14105]
